Fatty acid biosynthesis in Pseudoclavibacter terrae

Class: Lipid metabolism. Proteins placed by automatic annotation (unreviewed entries).

Member: beta-ketoacyl-[acyl-carrier-protein] synthase III (EC 2.3.1.180). Genes: fabH (F8O03_11265, A0A7J5B1L6)
  malonyl-[ACP] + acetyl-CoA + H(+) = 3-oxobutanoyl-[ACP] + CO2 + CoA [RHEA:12080]
Member: beta-ketoacyl-[acyl-carrier-protein] synthase I (EC 2.3.1.41); beta-ketoacyl-[acyl-carrier-protein] synthase II (EC 2.3.1.179). Genes: fabF (F8O03_06170, A0A7J5B8C7)
  a fatty acyl-[ACP] + malonyl-[ACP] + H(+) = a 3-oxoacyl-[ACP] + holo-[ACP] + CO2 [RHEA:22836]
  (9Z)-hexadecenoyl-[ACP] + malonyl-[ACP] + H(+) = 3-oxo-(11Z)-octadecenoyl-[ACP] + holo-[ACP] + CO2 [RHEA:55040]
Other members. Genes: acpP (F8O03_06175, A0A7J5B6W5)
